Organism: Allochromatium palmeri. Proteins placed by automatic annotation (unreviewed entries).

Sub-pathway: ppGpp from GDP
Step 1 of 1: guanosine-3',5'-bis(diphosphate) 3'-diphosphatase (EC 3.1.7.2). Genes: GJ668_09300 (A0A6N8EF75)
  guanosine 3',5'-bis(diphosphate) + H2O = GDP + diphosphate + H(+) [RHEA:14253]

Pathway: ppGpp biosynthesis (purine metabolism) in Allochromatium palmeri.
